Hydrogen sulfide biosynthesis in Amycolatopsis vancoresmycina DSM 44592

Class: Sulfur metabolism. Proteins placed by automatic annotation (unreviewed entries).

Sub-pathway: sulfite from sulfate
Step 1 of 3: sulfate adenylyltransferase (EC 2.7.7.4); adenylyl-sulfate kinase (EC 2.7.1.25). Genes: cysC (H480_10495, R1I7P9)
  sulfate + ATP + H(+) = adenosine 5'-phosphosulfate + diphosphate [RHEA:18133]
  adenosine 5'-phosphosulfate + ATP = 3'-phosphoadenylyl sulfate + ADP + H(+) [RHEA:24152]
